MapMan bin: RNA biosynthesis > RNA polymerase II-dependent transcription > transcription initiation > TFIIa basal transcription factor heterodimer
Species: Physcomitrium patens
Database: MapMan bin assignment (PLAZA 5.0)
Identifier: 15.3.3.1
Parent bin: RNA biosynthesis > RNA polymerase II-dependent transcription > transcription initiation
Child terms with annotated genes: RNA biosynthesis > RNA polymerase II-dependent transcription > transcription initiation > TFIIa basal transcription factor heterodimer > large subunit (4); RNA biosynthesis > RNA polymerase II-dependent transcription > transcription initiation > TFIIa basal transcription factor heterodimer > small subunit (2)

RNA biosynthesis > RNA polymerase II-dependent transcription > transcription initiation > TFIIa basal transcription factor heterodimer > large subunit (4):
LOC112286053, Pp3c12_2940, LOC112281399, LOC112276484

RNA biosynthesis > RNA polymerase II-dependent transcription > transcription initiation > TFIIa basal transcription factor heterodimer > small subunit (2):
- LOC112286251 (transcription initiation factor IIA subunit 2)
- LOC112292138 (transcription initiation factor IIA subunit 2)
